L-isoleucine biosynthesis in Brevibacillus laterosporus LMG 15441

Class: Amino-acid biosynthesis. Proteins placed by automatic annotation (unreviewed entries).

Sub-pathway: 2-oxobutanoate from L-threonine
Step 1 of 1: threonine ammonia-lyase (EC 4.3.1.19). Genes: ilvA (BRLA_c006200, A0A075R187)
  L-threonine = 2-oxobutanoate + NH4(+) [RHEA:22108]

Sub-pathway: 2-oxobutanoate from pyruvate
Step 1 of 3: (R)-citramalate synthase (EC 2.3.3.21). Genes: BRLA_c039930 (A0A075RA75)
  pyruvate + acetyl-CoA + H2O = (3R)-citramalate + CoA + H(+) [RHEA:19045]

Sub-pathway: L-isoleucine from 2-oxobutanoate
Step 1 of 4: acetolactate synthase (EC 2.2.1.6). Genes: BRLA_c010940 (A0A075R0P6), BRLA_c010930 (A0A075R2J4)
  2 pyruvate + H(+) = (2S)-2-acetolactate + CO2 [RHEA:25249]
Step 2 of 4: ketol-acid reductoisomerase (NADP(+)) (EC 1.1.1.86); ketol-acid reductoisomerase [NAD(P)(+)] (EC 1.1.1.383). Genes: ilvC (BRLA_c010950, A0A075R765)
  (2R)-2,3-dihydroxy-3-methylbutanoate + NADP(+) = (2S)-2-acetolactate + NADPH + H(+) [RHEA:22068]
  (2R,3R)-2,3-dihydroxy-3-methylpentanoate + NADP(+) = (S)-2-ethyl-2-hydroxy-3-oxobutanoate + NADPH + H(+) [RHEA:13493]
Step 3 of 4: dihydroxy-acid dehydratase (EC 4.2.1.9). Genes: ilvD (BRLA_c039500, A0A075RAE7)
  (2R,3R)-2,3-dihydroxy-3-methylpentanoate = (S)-3-methyl-2-oxopentanoate + H2O [RHEA:27694]
  (2R)-2,3-dihydroxy-3-methylbutanoate = 3-methyl-2-oxobutanoate + H2O [RHEA:24809]
Step 4 of 4: branched-chain-amino-acid transaminase (EC 2.6.1.42). Genes: ilvE (BRLA_c012660, A0A075R2G5)
  L-leucine + 2-oxoglutarate = 4-methyl-2-oxopentanoate + L-glutamate [RHEA:18321]
  L-valine + 2-oxoglutarate = 3-methyl-2-oxobutanoate + L-glutamate [RHEA:24813]
  L-isoleucine + 2-oxoglutarate = (S)-3-methyl-2-oxopentanoate + L-glutamate [RHEA:24801]
